Sulfur relay system - Paraburkholderia bryophila
KEGG pathway pbry04122
Organism: Paraburkholderia bryophila (Prokaryotes > Bacteria > Betaproteobacteria > Paraburkholderia)
Projected from a reference pathway through KEGG orthologs, so not all of it need apply to this organism.
Class: Genetic Information Processing > Folding, sorting and degradation

## Interactions and regulation (reference wiring, genes placed by orthology)
* NDK50_13335 [iscS] activates NDK50_35160 [TST].
* NDK50_13335 [iscS] activates NDK50_14510 [tusA].
* moaD binds moeB.
* moaD activates NDK50_08585 [MOCS2B].
* NDK50_13335 [iscS] activates moeB.

## Genes
* NDK50_13335: IscS subfamily cysteine desulfurase [K04487; EC 2.8.1.7]
* NDK50_35160: sulfurtransferase [K01011; EC 2.8.1.1, 2.8.1.2]
* NDK50_14510: sulfurtransferase TusA family protein [K04085; EC 2.8.1.-]
* mnmA (NDK50_02435): tRNA 2-thiouridine(34) synthase MnmA [K00566; EC 2.8.1.13]
* NDK50_08585: molybdenum cofactor biosynthesis protein MoaE [K03635; EC 2.8.1.12]
* moaA (NDK50_15680): GTP 3',8-cyclase MoaA [K03639; EC 4.1.99.22]
* moaD (NDK50_08580): molybdopterin converting factor subunit 1 [K03636]
* moeB (NDK50_01625): molybdopterin-synthase adenylyltransferase MoeB [K21029; EC 2.7.7.80]
* moaC (NDK50_17520): cyclic pyranopterin monophosphate synthase MoaC [K03637; EC 4.6.1.17]
* mog (NDK50_15900): molybdopterin adenylyltransferase [K03831; EC 2.7.7.75]
* thiS (NDK50_19115): sulfur carrier protein ThiS [K03154]
